L-methionine salvage cycle II (plants)

Organism: Zea mays NC358
Source: MaizeGDB_E2P2_NC358 E2P2 pathway table (computationally predicted pathway/genome database)

Identifier: PWY-7270
Synonyms: 5'-methylthioadenosine cycle; superpathway of L-methionine recycling (plants); MTA cycle; Yang cycle
Pathway class: L-methionine Salvage
Sub-pathways: S-methyl-5-thio-α-D-ribose 1-phosphate degradation I; S-methyl-5'-thioadenosine degradation I; S-adenosyl-L-methionine biosynthesis
Linked pathways: S-adenosyl-L-methionine -> spermidine biosynthesis I -> spermine biosynthesis; 1-aminocyclopropane-1-carboxylate -> ethylene biosynthesis I (plants)
Evidence in the reference record: experimental
References: PMID 19946895, 20345605

Summary (from the reference record of this pathway):
The biosynthesis of several important metabolites involves the consumption of L-methionine through the utilization of S-adenosyl-L-methionine (SAM), in a reaction that releases S-methyl-5'-thioadenosine (MTA). These metabilites include polyamines (see spermine biosynthesis, spermidine biosynthesis I and aminopropylcadaverine biosynthesis), ethene (see ethylene biosynthesis I (plants)), and bacterial auto-inducers (see autoinducer AI-1 biosynthesis). S-methyl-5'-thioadenosine is a strong inhibitor of polyamine biosynthesis and transmethylation reactions, and its concentration is tightly regulated through the methionine salvage cycle, where MTA is recycled through a series of reactions back to L-methionine. The methionine salvage pathway, also called the Yang cycle, is present with some variations in all types of organisms [PMID 19946895] (Escherichia coli is a notorious exception). It has been partially characterized from a number of organisms, including bacteria [PMID 8227039, 7852397, 8694776, 9880484, 11371200], plants, yeast [PMID 3906034], protozoal parasites [PMID 8585735, 11443076] and rat [PMID 7007366, 7068632, 7852397]. The pathway was best studied in the Gram-negative bacterium Klebsiella pneumoniae. While most of the pathway is conserved among all organisms, several variants exist that differ in the initial steps of the pathway, between S-methyl-5'-thioadenosine (MTA) and 5-methylthioribulose 1-phosphate (MTRP). These variants, describing bacteria and plants, higher eukaryotes, and protozoa, are described by several pathways under S-methyl-5'-thioadenosine Degradation. This metabolic differences in the early steps of the methionine salvage pathway are being exploited for developing new drugs targeted against pathogenic microorganisms [PMID 2854458, 2153115, 1929327]. Several variants of the methionine salvage cycle are available in MetaCyc. The pathway shown here operates in plants and includes a reaction leading to ethene biosynthesis. About This Pathway The pathway shown here depicts the formation of MTA by the production of ethene, although MTA is also formed during the biosynthesis of other compounds, such polyamines (as described in L-methionine salvage cycle I (bacteria and plants)) and phytosiderophores (as described in 2'-deoxymugineic acid phytosiderophore biosynthesis). The pathway was discovered in plants by Baur and Yang while studying ethylene biosynthesis in apple fruit tissue. They noticed that although initial methionine quantities were only sufficient for the production of ethylene for a few hours, ethylene was being produced for months. Since no volatile sulfur was detected, they had concluded that the methionine pool had to be replenished during ethylene production. Indeed, the pathway plays an important role in plants by preventing the depletion of methionine pools during times of ethylene production. When 1-aminocyclopropane-1-carboxylate is siphoned off to produce ethylene, the methylthio group of S-methyl-5'-thioadenosine (MTA) is recycled to methionine via this pathway. Unlike in higher eukaryotes, where the recycling of MTA to methionine starts with phosphorolytic cleavage by EC 2.4.2.28, S-methyl-5′-thioadenosine phosphorylase to yield S-methyl-5-thio-α-D-ribose 1-phosphate, in most bacteria and plants this conversion is achieved by the action of two enzymes - EC 3.2.2.16, methylthioadenosine nucleosidase and EC 2.7.1.100, S-methyl-5-thioribose kinase, via the intermediate S-methyl-5-thio-D-ribose [PMID 8694776, 10574451] (see S-methyl-5'-thioadenosine degradation I). Once S-methyl-5-thio-α-D-ribose 1-phosphate is formed, it is recycled back to L-methionine in 6 steps, comprising an isomerase, a dehydratase, an enolase, a phosphatase, an oxygenase, and a transaminase. The last enzyme, a glutamine-dependent transaminase, produces the byproduct 2-oxoglutaramate, which is believed to be toxic. Thus an additional enzyme, an ω-amidase that converts the latter to 2-oxoglutarate, is also considered a part of the pathway [PMID 24837359]. A note about EC 1.13.11.54, acireductone dioxygenase [iron(II)-requiring] The reaction catalyzed by EC 1.13.11.54, acireductone dioxygenase [iron(II)-requiring], can occur non-enzymatically in the presence of air. It is yet unknown whether the non-enzymatic reaction occurs in vivo [PMID 7852397]. If the enzyme that usually catalyzes this reaction binds a Ni2+ instead of Fe2+, it catalyzes a different reaction (EC 1.13.11.53, acireductone dioxygenase (Ni2+-requiring)), forming a shunt of the methionine salvage pathway (see 3-methylthiopropanoate biosynthesis) [PMID 7852397, 9880484, 11371200]. While the purpose of this shunt is yet unknown, it has been suggested that it may provide a mechanism for regulating L-methionine levels in vivo [PMID 11371200].

Steps:
[S-adenosyl-L-methionine biosynthesis]
1. ATP + L-methionine + H2O => S-adenosyl-L-methionine + phosphate + diphosphate (EC 2.5.1.6; S-ADENMETSYN-RXN)
   enzyme: methionine adenosyltransferase, encoded by Zm00037ab131370, Zm00037ab344360, Zm00037ab358960, Zm00037ab421930
2. S-adenosyl-L-methionine => H+ + S-methyl-5'-thioadenosine + 1-aminocyclopropane-1-carboxylate (EC 4.4.1.14; 4.4.1.14-RXN)
   enzyme: 1-aminocyclopropane-1-carboxylate synthase, encoded by Zm00037ab056260, Zm00037ab073400, Zm00037ab121010, Zm00037ab382470, Zm00037ab433320
[S-methyl-5'-thioadenosine degradation I]
3. S-methyl-5'-thioadenosine + H2O => 5-(methylsulfanyl)-D-ribose + adenine (EC 3.2.2.9, 3.2.2.16; METHYLTHIOADENOSINE-NUCLEOSIDASE-RXN)
   enzyme: adenosylhomocysteine nucleosidase, encoded by Zm00037ab036610, Zm00037ab119170, Zm00037ab176160, Zm00037ab383220
4. ATP + 5-(methylsulfanyl)-D-ribose => H+ + ADP + S-methyl-5-thio-α-D-ribose 1-phosphate (EC 2.7.1.100; 5-METHYLTHIORIBOSE-KINASE-RXN)
   enzyme: S-methyl-5-thioribose kinase, encoded by Zm00037ab438360
[S-methyl-5-thio-α-D-ribose 1-phosphate degradation I]
5. S-methyl-5-thio-α-D-ribose 1-phosphate => 5-(methylsulfanyl)-ribulose 1-phosphate (EC 5.3.1.23; 5.3.1.23-RXN)
   enzyme: S-methyl-5-thioribose-1-phosphate isomerase, encoded by Zm00037ab169410
6. 5-(methylsulfanyl)-ribulose 1-phosphate => 5-(methylsulfanyl)-2,3-dioxopentyl 1-phosphate + H2O (EC 4.2.1.109; R145-RXN)
   enzyme: methylthioribulose 1-phosphate dehydratase, encoded by Zm00037ab127480, Zm00037ab170810
7. 5-(methylsulfanyl)-2,3-dioxopentyl 1-phosphate => H+ + 2-hydroxy-5-(methylsulfanyl)-3-oxopent-1-enyl 1-phosphate (EC 5.3.2.5; R82-RXN)
   no enzyme is linked to this step in the database
8. 2-hydroxy-5-(methylsulfanyl)-3-oxopent-1-enyl 1-phosphate + H2O => 1,2-dihydroxy-5-(methylsulfanyl)pent-1-en-3-one + phosphate (EC 3.1.3.87; R83-RXN)
   no enzyme is linked to this step in the database
9. 1,2-dihydroxy-5-(methylsulfanyl)pent-1-en-3-one + dioxygen => H+ + 4-(methylsulfanyl)-2-oxobutanoate + formate (EC 1.13.11.54; R147-RXN)
   enzyme: acireductone dioxygenase (Fe(2+)-requiring), encoded by Zm00037ab004900, Zm00037ab047920, Zm00037ab184830, Zm00037ab237960, Zm00037ab242830, Zm00037ab306700, Zm00037ab388090, Zm00037ab425140
10. 2-oxoglutaramate + L-methionine <=> L-glutamine + 4-(methylsulfanyl)-2-oxobutanoate (EC 2.6.1; RXN-15650)
   no enzyme is linked to this step in the database
11. 2-oxoglutaramate + H2O => 2-oxoglutarate + ammonium (EC 3.5.1.3, 3.5.1.111; RXN-13072)
   enzyme: omega-amidase, encoded by Zm00037ab006100, Zm00037ab405660

Genes (27): Zm00037ab131370, Zm00037ab344360, Zm00037ab358960, Zm00037ab421930, Zm00037ab056260, Zm00037ab073400, Zm00037ab121010, Zm00037ab382470, Zm00037ab433320, Zm00037ab036610, Zm00037ab119170, Zm00037ab176160, Zm00037ab383220, Zm00037ab438360, Zm00037ab169410, Zm00037ab127480, Zm00037ab170810, Zm00037ab004900, Zm00037ab047920, Zm00037ab184830, Zm00037ab237960, Zm00037ab242830, Zm00037ab306700, Zm00037ab388090, Zm00037ab425140, Zm00037ab006100, Zm00037ab405660
